Caprolactam degradation - Mycolicibacter terrae
KEGG pathway mter00930
Organism: Mycolicibacter terrae (Prokaryotes > Bacteria > Actinomycetota > Mycolicibacter)
The steps and any description are KEGG's general ones. This genome's genes are matched to them by orthology.
Class: Metabolism > Xenobiotics biodegradation and metabolism

Reactions:
Cyclohexanone => epsilon-Caprolactone. Cyclohexanone + Oxygen + NADPH + H+ <=> epsilon-Caprolactone + NADP+ + H2O (R02231, EC 1.14.13.22). Catalysed by cyclohexanone monooxygenase: pamO_5 (4434518_03498).
Adipyl-CoA => 5-Carboxy-2-pentenoyl-CoA. Adipyl-CoA + FAD <=> 5-Carboxy-2-pentenoyl-CoA + FADH2 (R06943, EC 1.3.99.-). Catalysed by acyl-CoA dehydrogenase: fadE (4434518_03395).
5-Carboxy-2-pentenoyl-CoA => (3S)-3-Hydroxyadipyl-CoA. 5-Carboxy-2-pentenoyl-CoA + H2O <=> (3S)-3-Hydroxyadipyl-CoA (R06942, EC 4.2.1.17). Catalysed by enoyl-CoA hydratase: echA8_3 (4434518_01002), echA8_5 (4434518_01311), echA12 (4434518_02165), echA17 (4434518_02725); 3-hydroxyacyl-CoA dehydrogenase / enoyl-CoA hydratase / 3-hydroxybutyryl-CoA epimerase: fadB (4434518_00743).
(3S)-3-Hydroxyadipyl-CoA => 3-Oxoadipyl-CoA. (3S)-3-Hydroxyadipyl-CoA + NAD+ <=> 3-Oxoadipyl-CoA + NADH + H+ (R06941, EC 1.1.1.35). Catalysed by 3-hydroxyacyl-CoA dehydrogenase / enoyl-CoA hydratase / 3-hydroxybutyryl-CoA epimerase: fadB.
Cyclohexane => Cyclohexanol. Cyclohexane + Oxygen + NADH + H+ <=> Cyclohexanol + NAD+ + H2O (R06945, EC 1.14.15.3). Catalysed by alkane 1-monooxygenase: alkB_1 (4434518_02979), alkB_2 (4434518_03945).

Compounds on the reference map, across all species:
Cyclohexanone; Cyclohexylamine; Cyclohexanol; 2-Hydroxycyclohexan-1-one; N-(6-Aminohexanoyl)-6-aminohexanoate; epsilon-Caprolactone; 3-Oxoadipyl-CoA; 6-Aminohexanoate; Cyclohexylsulfamate; 6-Hydroxyhexan-6-olide; trans-1,2-Cyclohexanediol; 1,8-Diazacyclotetradecane-2,9-dione; Adipate semialdehyde; 6-Hydroxyhexanoic acid; Adipate; Cyclohexane-1,2-dione; epsilon-Caprolactam; Cyclohexane; N-Cyclohexylformamide; Cyclohexyl isocyanide; cis-1,2-Cyclohexanediol; Adipyl-CoA; 5-Carboxy-2-pentenoyl-CoA; (3S)-3-Hydroxyadipyl-CoA; [N-(6-Aminohexanoyl)]n; 6-Aminohexanoate cyclic oligomer

Related pathways:
Benzoate degradation
